Organism: Amborella trichopoda
Source: MapMan bin assignment (PLAZA 5.0)

Flavoprotein component SDH1 (1):
ATR0733G007

Iron-sulphur component SDH2 (2):
ATR0824G060, ATR0564G401

Component SDH5 (1):
ATR0824G121

Component SDH6 (1):
ATR1136G073

Component SDH7 (1):
ATR1149G117

MapMan bin: Cellular respiration > tricarboxylic acid cycle > succinate dehydrogenase complex > components
Identifier: 2.3.6.1
Parent bin: Cellular respiration > tricarboxylic acid cycle > succinate dehydrogenase complex
Child terms with annotated genes: Cellular respiration > tricarboxylic acid cycle > succinate dehydrogenase complex > components > flavoprotein component SDH1 (1); Cellular respiration > tricarboxylic acid cycle > succinate dehydrogenase complex > components > iron-sulphur component SDH2 (2); Cellular respiration > tricarboxylic acid cycle > succinate dehydrogenase complex > components > component SDH5 (1); Cellular respiration > tricarboxylic acid cycle > succinate dehydrogenase complex > components > component SDH6 (1); Cellular respiration > tricarboxylic acid cycle > succinate dehydrogenase complex > components > component SDH7 (1)
